Organism: Homo sapiens

Predicted complexes listed under this subunit:
KIF2A, [this subunit] [hu.MAP3]
CEP128, [this subunit] [hu.MAP, hu.MAP3]

Subunit: TSNAX